One subsystem of EMBL GEMs Kineosphaera limosa NBRC 100340, a genome-scale metabolic model of Kineosphaera limosa NBRC 100340: 11 reactions and 15 genes.
The model file names no subsystems; reactions are grouped by the subsystem or pathway that their identifiers have in BiGG, VMH, KEGG or MetaCyc, so a group may be only a fragment of its pathway.

1. Alanine glyoxylate aminotransferase  irreversible, EC 2.6.1.44
   L-Alanine + Glyoxylate ⇌ Glycine + Pyruvate  (cytosol)
   Genes: WP_006591391.1

2. Glycine hydroxymethyltransferase, reversible, EC 2.1.2.1
   L-Serine + 5,6,7,8-Tetrahydrofolate ⇌ Glycine + H2O + 5,10-Methylenetetrahydrofolate  (cytosol)
   Genes: WP_006592413.1

3. Glycine C-acetyltransferase, EC 2.3.1.37
   Acetyl-CoA + Glycine ⇌ L-2-Amino-3-oxobutanoate + CoA  (cytosol)
   Genes: WP_006592489.1

4. D-serine dehydrogenase
   NADP+ + D-Serine ⇌ 2-Aminomalonate semialdehyde + H+ + NADPH  (cytosol)
   Genes: WP_006592793.1

5. L-serine dehydrogenase, EC 1.1.1.276
   NADP+ + L-Serine ⇌ 2-Aminomalonate semialdehyde + H+ + NADPH  (cytosol)
   Genes: WP_006592793.1

6. Glycerate kinase, EC 2.7.1.31
   ATP + (R)-Glycerate → D-Glycerate 2-phosphate + ADP + H+  (cytosol)
   Genes: WP_006592050.1

7. Phosphoglycerate dehydrogenase, EC 1.1.1.95
   3-Phospho-D-glycerate + NAD+ → 3-Phosphohydroxypyruvate + H+ + NADH  (cytosol)
   Genes: WP_006591848.1 or WP_040562371.1

8. Phosphoserine transaminase, EC 2.6.1.52
   3-Phosphohydroxypyruvate + L-Glutamate → 2-Oxoglutarate + O-Phospho-L-serine  (cytosol)
   Genes: WP_040563882.1

9. Phosphoserine phosphatase (L-serine), EC 3.1.3.3
   H2O + O-Phospho-L-serine → Phosphate + L-Serine  (cytosol)
   Genes: WP_006591032.1

10. L-serine deaminase, EC 4.3.1.19
   L-Serine → Ammonium + Pyruvate  (cytosol)
   Genes: WP_006591822.1 or WP_006592818.1 or WP_006593715.1 or WP_006594898.1 or WP_083875855.1

11. L-threonine dehydrogenase, EC 1.1.1.103
   NAD+ + L-Threonine → L-2-Amino-3-oxobutanoate + H+ + NADH  (cytosol)
   Genes: WP_006592488.1

Genes: WP_006591391.1, WP_006592793.1, WP_006592413.1, WP_006592489.1, WP_006592050.1, WP_006591848.1, WP_040562371.1, WP_040563882.1, WP_006591032.1, WP_006591822.1, WP_006592818.1, WP_006593715.1, WP_006594898.1, WP_083875855.1, WP_006592488.1

Subsystem: Glycine and Serine Metabolism